Regulon: Phvul.003G212800 targets
Species: Phaseolus vulgaris
Database: PlantRegMap
Method: promoter motif matches that lie in conserved elements or pass the FunTFBS conservation filter

Targets with a functional binding site (FunTFBS) (19):
Phvul.001G102400, Phvul.002G053600, Phvul.002G072000, Phvul.002G159700, Phvul.002G168000, Phvul.002G275000, Phvul.003G021600, Phvul.006G128300, Phvul.006G135700, Phvul.008G175900, Phvul.009G031600, Phvul.009G077700, Phvul.009G185100, Phvul.009G186600, Phvul.010G004600, Phvul.010G094100, Phvul.010G099400, Phvul.011G058400, Phvul.011G062500

Targets with a motif in a conserved element (225):
Phvul.001G000500, Phvul.001G001500, Phvul.001G009800, Phvul.001G026200, Phvul.001G070700, Phvul.001G094000, Phvul.001G095600, Phvul.001G101200, Phvul.001G108500, Phvul.001G123400, Phvul.001G125400, Phvul.001G137100, Phvul.001G137700, Phvul.001G144200, Phvul.001G144800, Phvul.001G151600, Phvul.001G157600, Phvul.001G163100, Phvul.001G165300, Phvul.001G175300, Phvul.001G190400, Phvul.001G197900, Phvul.001G200900, Phvul.001G216700, Phvul.001G240500,
Phvul.001G242500, Phvul.001G244600, Phvul.001G247400, Phvul.001G263700, Phvul.001G266100, Phvul.002G014400, Phvul.002G016500, Phvul.002G016900, Phvul.002G026700, Phvul.002G026800, Phvul.002G028800, Phvul.002G031900, Phvul.002G049900, Phvul.002G062600, Phvul.002G066900, Phvul.002G074400, Phvul.002G077200, Phvul.002G125100, Phvul.002G153800, Phvul.002G154200, Phvul.002G175000, Phvul.002G176300, Phvul.002G186200, Phvul.002G186600, Phvul.002G209900,
Phvul.002G240700, Phvul.002G245300, Phvul.002G254600, Phvul.002G277600, Phvul.002G292600, Phvul.002G295500, Phvul.002G299800, Phvul.002G315700, Phvul.002G320400, Phvul.003G004800, Phvul.003G027200, Phvul.003G048600, Phvul.003G065900, Phvul.003G081500, Phvul.003G091400, Phvul.003G096500, Phvul.003G115800, Phvul.003G116100, Phvul.003G116300, Phvul.003G118500, Phvul.003G129800, Phvul.003G134200, Phvul.003G139700, Phvul.003G149000, Phvul.003G162000,
Phvul.003G179200, Phvul.003G180300, Phvul.003G181700, Phvul.003G211500, Phvul.003G216800, Phvul.003G227800, Phvul.003G231900, Phvul.003G267900, Phvul.003G268300, Phvul.003G281700, Phvul.003G288400, Phvul.004G009900, Phvul.004G082700, Phvul.004G096800, Phvul.004G147800, Phvul.004G176000, Phvul.005G020100, Phvul.005G021200, Phvul.005G022100, Phvul.005G027500, Phvul.005G038900, Phvul.005G043300, Phvul.005G050000, Phvul.005G054400, Phvul.005G061700,
Phvul.005G114900, Phvul.005G118700, Phvul.005G121900, Phvul.005G124400, Phvul.005G139100, Phvul.005G165300, Phvul.005G168300, Phvul.005G185000, Phvul.006G017200, Phvul.006G020400, Phvul.006G034100, Phvul.006G039100, Phvul.006G053500, Phvul.006G096800, Phvul.006G104800, Phvul.006G133700, Phvul.006G141500, Phvul.006G145600, Phvul.006G162400, Phvul.006G167500, Phvul.006G176000, Phvul.006G183200, Phvul.006G197700, Phvul.006G210700, Phvul.006G219100,
Phvul.007G002300, Phvul.007G005100, Phvul.007G007900, Phvul.007G014100, Phvul.007G017700, Phvul.007G030400, Phvul.007G035100, Phvul.007G037300, Phvul.007G055300, Phvul.007G055400, Phvul.007G091500, Phvul.007G091600, Phvul.007G101000, Phvul.007G146700, Phvul.007G161000, Phvul.007G161400, Phvul.007G178200, Phvul.007G178300, Phvul.007G178500, Phvul.007G189900, Phvul.007G191000, Phvul.007G195100, Phvul.007G215300, Phvul.007G217500, Phvul.007G218700,
Phvul.007G219200, Phvul.007G243900, Phvul.007G249900, Phvul.007G267500, Phvul.007G277300, Phvul.007G279300, Phvul.008G003600, Phvul.008G007800, Phvul.008G016000, Phvul.008G043000, Phvul.008G051200, Phvul.008G061000, Phvul.008G084100, Phvul.008G091100, Phvul.008G098900, Phvul.008G101800, Phvul.008G103100, Phvul.008G122600, Phvul.008G142000, Phvul.008G158900, Phvul.008G179300, Phvul.008G181900, Phvul.008G210700, Phvul.008G217400, Phvul.008G219100,
Phvul.008G231500, Phvul.008G248800, Phvul.008G255300, Phvul.008G255700, Phvul.008G278600, Phvul.008G290000, Phvul.009G004700, Phvul.009G016900, Phvul.009G021700, Phvul.009G028900, Phvul.009G040500, Phvul.009G041500, Phvul.009G075200, Phvul.009G094200, Phvul.009G123000, Phvul.009G133000, Phvul.009G144000, Phvul.009G146200, Phvul.009G157900, Phvul.009G171700, Phvul.009G191200, Phvul.009G201400, Phvul.009G204500, Phvul.010G064600, Phvul.010G068400,
Phvul.010G075600, Phvul.010G086600, Phvul.010G099000, Phvul.010G118700, Phvul.010G133600, Phvul.010G158800, Phvul.011G006000, Phvul.011G023700, Phvul.011G029400, Phvul.011G034800, Phvul.011G038000, Phvul.011G050200, Phvul.011G059900, Phvul.011G069000, Phvul.011G075000, Phvul.011G100600, Phvul.011G120900, Phvul.011G121000, Phvul.011G128300, Phvul.011G129700, Phvul.011G136000, Phvul.011G145700, Phvul.011G171100, Phvul.011G209400, Phvul.011G211400
